MapMan bin: RNA processing > pre-mRNA splicing > U12-type-intron-specific minor spliceosome > splicing factor (RBM48)
Species: Medicago truncatula
Database: MapMan bin assignment (PLAZA 5.0)
Identifier: 16.2.4.4
Parent bin: RNA processing > pre-mRNA splicing > U12-type-intron-specific minor spliceosome

Genes assigned to this bin (1):
- Medtr5g077780
